# SNARE interactions in vesicular transport - Piliocolobus tephrosceles (Ugandan red Colobus)
KEGG pathway pteh04130
Organism: Piliocolobus tephrosceles (Ugandan red Colobus) (Eukaryotes > Animals > Mammals > Primates)
The steps and any description are KEGG's general ones. This genome's genes are matched to them by orthology.
Class: Genetic Information Processing > Folding, sorting and degradation

## Interactions and regulation (reference wiring, genes placed by orthology)
  VAMP1/VAMP2/VAMP3 activates the complex of 111521743 [SNAP23]/111529150 [SNAP23]/113219846 [SNAP23] + STX1A group (STX1A, STX2, STX1B, STX3, STX4).
  VAMP4 activates the complex of 111521743 [SNAP23]/111529150 [SNAP23]/113219846 [SNAP23] + STX1A group.
  VAMP4 activates the complex of STX16 + STX6 + VTI1B/VTI1A.
  YKT6 activates the complex of VTI1B/VTI1A + STX8 + STX7.
  BET1L/BET1 activates the complex of SEC22B + GOSR2 + STX5.
  SEC22B activates the complex of BNIP1 + USE1 + STX18.

## Genes
  STX1A (111547051): syntaxin-1A [K04560]
  STX2 (111522968): syntaxin-2 isoform X1 [K08486]
  STX1B (111525722): syntaxin-1B [K08486]
  STX3 (111544841): syntaxin-3 [K08486]
  STX11 (111520740): syntaxin 11 [K08487]
  STX19 (111545125): syntaxin 11 [K08487]
  STX7 (111554879): syntaxin-7 isoform X1 [K08488]
  STX16 (111555684): syntaxin 16 [K08489]
  STX5 (111522302): syntaxin 5 [K08490]
  STX17 (111536394): syntaxin 17 [K08491]
  STX18 (111539136): syntaxin 18 [K08492]
  VTI1B (111519995): vesicle transport through interaction with t-SNAREs 1 [K08493]
  VTI1A (111538902): vesicle transport through interaction with t-SNAREs 1 [K08493]
  GOSR1 (111520784): Golgi SNAP receptor complex member 1 [K08495]
  GOSR2 (111528372): Golgi SNAP receptor complex member 2 [K08496]
  BNIP1 (111547226): protein transport protein SEC20 [K08497]
  STX6 (111536967): syntaxin 6 [K08498]
  STX8 (111525456): syntaxin 8 [K08501]
  BET1L (111520569): blocked early in transport 1 [K08504]
  BET1 (111552437): blocked early in transport 1 [K08504]
  USE1 (111554282): unconventional SNARE in the endoplasmic reticulum protein 1 [K08507]
  111521743: synaptosomal-associated protein 23 [K08508]
  111529150: synaptosomal-associated protein 23 [K08508]
  113219846: synaptosomal-associated protein 23 [K08508]
  SNAP29 (111530669): synaptosomal-associated protein 29 [K08509]
  VAMP1 (111555959): vesicle-associated membrane protein 1 [K08510]
  VAMP8 (111551130): vesicle-associated membrane protein 8 [K08512]
  VAMP4 (111539335): vesicle-associated membrane protein 4 [K08513]
  VAMP5 (111551129): vesicle-associated membrane protein 5 [K08514]
  VAMP7 (111527397): vesicle-associated membrane protein 7 isoform X1 [K08515]
  YKT6 (111552235): synaptobrevin homolog YKT6 [K08516]
  SEC22B (111549570): vesicle transport protein SEC22 [K08517]
  STX4 (111525708): syntaxin-4 isoform X1 [K13502]
  VAMP2 (111527029): vesicle-associated membrane protein 2 [K13504]
  VAMP3 (111544625): vesicle-associated membrane protein 3 [K13505]
